# Pyruvate metabolism - Pediococcus pentosaceus ATCC 25745
KEGG pathway ppe00620
Organism: Pediococcus pentosaceus ATCC 25745 (Prokaryotes > Bacteria > Bacilli > Pediococcus)
Projected from a reference pathway through KEGG orthologs, so not all of it need apply to this organism.
Class: Metabolism > Carbohydrate metabolism

[Pyruvate oxidation, pyruvate => acetyl-CoA (module M00307, complete in this genome)]
1. Pyruvate + Thiamin diphosphate => 2-(alpha-Hydroxyethyl)thiamine diphosphate. Pyruvate + Thiamin diphosphate <=> 2-(alpha-Hydroxyethyl)thiamine diphosphate + CO2 (R00014, EC 1.2.4.1). Catalysed by pyruvate dehydrogenase E1 component subunit alpha: PEPE_1773; pyruvate dehydrogenase E1 component subunit beta: PEPE_1772.
2. 2-(alpha-Hydroxyethyl)thiamine diphosphate + Enzyme N6-(lipoyl)lysine <=> [Dihydrolipoyllysine-residue acetyltransferase] S-acetyldihydrolipoyllysine + Thiamin diphosphate (R03270, EC 1.2.4.1). Catalysed by pyruvate dehydrogenase E1 component subunit alpha: PEPE_1773; pyruvate dehydrogenase E1 component subunit beta: PEPE_1772.
3. [Dihydrolipoyllysine-residue acetyltransferase] S-acetyldihydrolipoyllysine <=> Acetyl-CoA + Enzyme N6-(dihydrolipoyl)lysine. Acetyl-CoA + Enzyme N6-(dihydrolipoyl)lysine <=> CoA + [Dihydrolipoyllysine-residue acetyltransferase] S-acetyldihydrolipoyllysine (R02569, EC 2.3.1.12). Catalysed by pyruvate dehydrogenase E2 component (dihydrolipoyllysine-residue acetyltransferase): PEPE_1771.
* Alternative to steps 1-3: Pyruvate => Acetyl-CoA. Pyruvate + CoA + NAD+ <=> Acetyl-CoA + CO2 + NADH + H+ (R00209, EC 1.2.1.104). Catalysed by pyruvate dehydrogenase E1 component subunit alpha: PEPE_1773; pyruvate dehydrogenase E1 component subunit beta: PEPE_1772; dihydrolipoyl dehydrogenase: PEPE_1770; pyruvate dehydrogenase E2 component (dihydrolipoyllysine-residue acetyltransferase): PEPE_1771.
4. Enzyme N6-(dihydrolipoyl)lysine <=> Enzyme N6-(lipoyl)lysine. Enzyme N6-(dihydrolipoyl)lysine + NAD+ <=> Enzyme N6-(lipoyl)lysine + NADH + H+ (R07618, EC 1.8.1.4). Catalysed by dihydrolipoyl dehydrogenase: PEPE_1770.

[Phosphate acetyltransferase-acetate kinase pathway, acetyl-CoA => acetate (module M00579, complete in this genome)]
1. Acetyl-CoA <=> Acetyl phosphate. Acetyl-CoA + Orthophosphate <=> CoA + Acetyl phosphate (R00230, EC 2.3.1.8). Catalysed by phosphate acetyltransferase: PEPE_0337.
2. Acetyl phosphate <=> Acetate. ATP + Acetate <=> ADP + Acetyl phosphate (R00315, EC 2.7.2.1). Catalysed by acetate kinase: PEPE_0336, PEPE_1822.

[Further reactions]
* Phosphoenolpyruvate => Pyruvate. ATP + Pyruvate <=> ADP + Phosphoenolpyruvate (R00200, EC 2.7.1.40). Catalysed by pyruvate kinase: PEPE_1092.
* Pyruvate => Acetyl phosphate. Pyruvate + Orthophosphate + Oxygen <=> Acetyl phosphate + Hydrogen peroxide + CO2 (R00207, EC 1.2.3.3). Catalysed by pyruvate oxidase: PEPE_0639, PEPE_1252.
* Acetyl phosphate => Acetate. Acetyl phosphate + H2O <=> Acetate + Orthophosphate (R00317, EC 3.6.1.7). Catalysed by acylphosphatase: PEPE_0717.
* Pyruvate => Oxaloacetate. ATP + Pyruvate + HCO3- <=> ADP + Orthophosphate + Oxaloacetate (R00344, EC 6.4.1.1). Catalysed by pyruvate carboxylase: PEPE_0246.
* Acetyl-CoA => Malonyl-CoA. ATP + Acetyl-CoA + HCO3- <=> ADP + Orthophosphate + Malonyl-CoA (R00742, EC 6.4.1.2). Catalysed by acetyl-CoA carboxylase, biotin carboxylase subunit: PEPE_0862; acetyl-CoA carboxylase carboxyl transferase subunit alpha: PEPE_0864; acetyl-CoA carboxylase carboxyl transferase subunit beta: PEPE_0863; acetyl-CoA carboxylase biotin carboxyl carrier protein: PEPE_0860.
* (R)-Lactate <=> Pyruvate. (R)-Lactate + NAD+ <=> Pyruvate + NADH + H+ (R00704, EC 1.1.1.28). Catalysed by D-lactate dehydrogenase: PEPE_0876.
* Phosphoenolpyruvate => Pyruvate. Nucleoside triphosphate + Pyruvate <=> NDP + Phosphoenolpyruvate (R02320, EC 2.7.1.40). Catalysed by pyruvate kinase: PEPE_1092.
* (S)-Malate <=> Fumarate. (S)-Malate <=> Fumarate + H2O (R01082, EC 4.2.1.2). Catalysed by fumarate hydratase, class II: PEPE_0209.
* (S)-Malate => (S)-Lactate. (S)-Malate <=> (S)-Lactate + CO2 (R11074, EC 4.1.1.101). Catalysed by malolactic enzyme: PEPE_1617.
* (S)-Lactate <=> Pyruvate. (S)-Lactate + NAD+ <=> Pyruvate + NADH + H+ (R00703, EC 1.1.1.27). Catalysed by L-lactate dehydrogenase: PEPE_1554, PEPE_0218.
* (S)-Lactate <=> (R)-Lactate (R01450, EC 5.1.2.1). Catalysed by lactate racemase: PEPE_1694.
* Methylglyoxal <=> (S)-Lactaldehyde. (S)-Lactaldehyde + NADP+ <=> Methylglyoxal + NADPH + H+ (R02260, EC 1.1.1.283). Catalysed by methylglyoxal/glyoxal reductase: PEPE_0025.

[Modules complete in this genome]
* Phosphate acetyltransferase-acetate kinase pathway, acetyl-CoA => acetate (M00579)
* Pyruvate oxidation, pyruvate => acetyl-CoA (M00307)
